N-acetylneuraminate degradation in Xiphophorus couchianus

Class: Amino-sugar metabolism. Proteins placed by automatic annotation (unreviewed entries).

Sub-pathway: D-fructose 6-phosphate from N-acetylneuraminate
Step 4 of 5: N-acetylglucosamine-6-phosphate deacetylase (EC 3.5.1.25). Genes: ENSXCOG00000008939.1 (A0A3B5LM76)
  N-acetyl-D-glucosamine 6-phosphate + H2O = D-glucosamine 6-phosphate + acetate [RHEA:22936]
